A KEGG organism pathway
Organism: Streptomyces laurentii (Prokaryotes > Bacteria > Actinomycetota > Streptomyces)
Derived from the reference map by orthology, which does not show that the pathway is active here.

## Reaction sequence 1
1. D-Glucose 1-phosphate => dTDP-glucose. dTTP + D-Glucose 1-phosphate <=> Diphosphate + dTDP-glucose (R02328, EC 2.7.7.24). Catalysed by glucose-1-phosphate thymidylyltransferase: SLA_2261.
2. dTDP-glucose => dTDP-4-oxo-6-deoxy-D-glucose. dTDP-glucose <=> dTDP-4-oxo-6-deoxy-D-glucose + H2O (R06513, EC 4.2.1.46). Catalysed by dTDP-glucose 4,6-dehydratase: SLA_2262.
3. dTDP-4-oxo-6-deoxy-D-glucose <=> dTDP-4-dehydro-beta-L-rhamnose (R06514, EC 5.1.3.13). Catalysed by dTDP-4-dehydrorhamnose 3,5-epimerase: SLA_2260.
4. dTDP-4-dehydro-beta-L-rhamnose => dTDP-L-rhamnose. dTDP-L-rhamnose + NADP+ <=> dTDP-4-dehydro-beta-L-rhamnose + NADPH + H+ (R02777, EC 1.1.1.133). Catalysed by dTDP-4-dehydrorhamnose reductase: SLA_2263, SLA_6891, SLA_7011.

This pathway is Polyketide sugar unit biosynthesis - Streptomyces laurentii.
KEGG pathway slau00523
Class: Metabolism > Metabolism of terpenoids and polyketides

## Modules complete in this genome
- dTDP-L-Rha biosynthesis, Glc-1P => dTDP-L-Rha (M00793)
